# Oxidative phosphorylation - Herbaspirillum hiltneri
KEGG pathway hht00190
Organism: Herbaspirillum hiltneri (Prokaryotes > Bacteria > Betaproteobacteria > Herbaspirillum)
The steps and any description are KEGG's general ones. This genome's genes are matched to them by orthology.
Class: Metabolism > Energy metabolism

Reactions
- Ubiquinone + NADH + H+ => Ubiquinol + NAD+. Ubiquinone + NADH + H+ + 4 H+ <=> Ubiquinol + NAD+ + 4 H+ (R11945, EC 7.1.1.2). Catalysed by NADH-quinone oxidoreductase subunit A: F506_16675; NADH-quinone oxidoreductase subunit B: F506_16670; NADH-quinone oxidoreductase subunit C: F506_16665.

Compounds on the reference map, across all species
H2O; ATP; NAD+; NADH; Oxygen; ADP; Orthophosphate; Diphosphate; Succinate; H+; Fumarate; Triphosphate

Modules complete in this genome
- Cytochrome c oxidase, cbb3-type (M00156)
- Cytochrome bd ubiquinol oxidase (M00153)
- NADH:quinone oxidoreductase, prokaryotes (M00144)
- Succinate dehydrogenase, prokaryotes (M00149)
- Cytochrome bc1 complex respiratory unit (M00151)
- Cytochrome c oxidase, prokaryotes (M00155)
- Cytochrome o ubiquinol oxidase (M00417)
- F-type ATPase, prokaryotes and chloroplasts (M00157)
